A KEGG organism pathway
Organism: Oceaniradius stylonematis (Prokaryotes > Bacteria > Alphaproteobacteria > Oceaniradius)
Projected from a reference pathway through KEGG orthologs, so not all of it need apply to this organism.

Reaction sequence 1 (genes listed for only part of it)
Step 1: D-Erythrose 4-phosphate <=> 4-Phospho-D-erythronate. Reaction R01825. No gene is listed for this step.
Step 2: 4-Phospho-D-erythronate <=> 2-Oxo-3-hydroxy-4-phosphobutanoate. Reaction R04210. No gene is listed for this step.
Step 3: 2-Oxo-3-hydroxy-4-phosphobutanoate <=> O-Phospho-4-hydroxy-L-threonine. O-Phospho-4-hydroxy-L-threonine + 2-Oxoglutarate <=> 2-Oxo-3-hydroxy-4-phosphobutanoate + L-Glutamate (R05085, EC 2.6.1.52). Catalysed by phosphoserine aminotransferase: ABWH87_13560.
Step 4: O-Phospho-4-hydroxy-L-threonine => 2-Amino-3-oxo-4-phosphonooxybutyrate. O-Phospho-4-hydroxy-L-threonine + NAD+ <=> 2-Amino-3-oxo-4-phosphonooxybutyrate + NADH + H+ (R05681, EC 1.1.1.262). Catalysed by 4-hydroxythreonine-4-phosphate dehydrogenase: pdxA (ABWH87_05175).
Step 5: 2-Amino-3-oxo-4-phosphonooxybutyrate => 3-Amino-2-oxopropyl phosphate. 2-Amino-3-oxo-4-phosphonooxybutyrate <=> 3-Amino-2-oxopropyl phosphate + CO2 (R07406, EC 1.1.1.262). Catalysed by 4-hydroxythreonine-4-phosphate dehydrogenase: pdxA.
Step 6: 3-Amino-2-oxopropyl phosphate => Pyridoxine phosphate. 3-Amino-2-oxopropyl phosphate + 1-Deoxy-D-xylulose 5-phosphate <=> Pyridoxine phosphate + Orthophosphate + 2 H2O (R05838, EC 2.6.99.2). Catalysed by pyridoxine 5-phosphate synthase: ABWH87_11905.
Step 7: Pyridoxine phosphate => Pyridoxal phosphate. Pyridoxine phosphate + Oxygen <=> Hydrogen peroxide + Pyridoxal phosphate (R00278, EC 1.4.3.5). Catalysed by pyridoxamine 5'-phosphate oxidase: pdxH (ABWH87_03580).

Further reactions
* O-Phospho-4-hydroxy-L-threonine => 4-Hydroxy-L-threonine. O-Phospho-4-hydroxy-L-threonine + H2O <=> 4-Hydroxy-L-threonine + Orthophosphate (R05086, EC 4.2.3.1). Catalysed by threonine synthase: thrC (ABWH87_03730).
* Pyridoxine <=> Pyridoxal. Pyridoxine + NADP+ <=> Pyridoxal + NADPH + H+ (R01708, EC 1.1.1.65). Catalysed by pyridoxine 4-dehydrogenase: ABWH87_14320.
* Pyridoxal => Pyridoxal phosphate. ATP + Pyridoxal <=> ADP + Pyridoxal phosphate (R00174, EC 2.7.1.35). Catalysed by pyridoxine kinase: pdxY (ABWH87_15720).
* Pyridoxal <=> 4-Pyridoxolactone. Pyridoxal + NAD+ <=> 4-Pyridoxolactone + NADH + H+ (R01707, EC 1.1.1.107). Catalysed by pyridoxal 4-dehydrogenase: ABWH87_14745.
* 4-Pyridoxolactone => 4-Pyridoxate. 4-Pyridoxolactone + H2O <=> 4-Pyridoxate (R02992, EC 3.1.1.27). Catalysed by 4-pyridoxolactonase: ABWH87_14755.
* 4-Pyridoxate => 2-Methyl-3-hydroxy-5-formylpyridine-4-carboxylate. 4-Pyridoxate + Acceptor <=> 2-Methyl-3-hydroxy-5-formylpyridine-4-carboxylate + Reduced acceptor (R02993, EC 1.1.99.42). Catalysed by 4-pyridoxate dehydrogenase: ABWH87_14805.
* 2-Methyl-3-hydroxy-5-formylpyridine-4-carboxylate => 3-Hydroxy-2-methylpyridine-4,5-dicarboxylate. 3-Hydroxy-2-methylpyridine-4,5-dicarboxylate + NADH + H+ <=> 2-Methyl-3-hydroxy-5-formylpyridine-4-carboxylate + H2O + NAD+ (R04524, EC 1.2.1.100). Catalysed by 5-formyl-3-hydroxy-2-methylpyridine 4-carboxylic acid 5-dehydrogenase: fhmpcd1 (ABWH87_14800).
* 3-Hydroxy-2-methylpyridine-4,5-dicarboxylate => 3-Hydroxy-2-methylpyridine-5-carboxylate. 3-Hydroxy-2-methylpyridine-4,5-dicarboxylate <=> 3-Hydroxy-2-methylpyridine-5-carboxylate + CO2 (R03461, EC 4.1.1.51). Catalysed by 3-hydroxy-2-methylpyridine-4,5-dicarboxylate 4-decarboxylase: ABWH87_14810.
* 3-Hydroxy-2-methylpyridine-5-carboxylate => 2-(Acetamidomethylene)succinate. 3-Hydroxy-2-methylpyridine-5-carboxylate + Oxygen + NADH + H+ <=> 2-(Acetamidomethylene)succinate + NAD+ (R03385, EC 1.14.13.242). Catalysed by 2-methyl-3-hydroxypyridine 5-carboxylic acid dioxygenase: ABWH87_14825.
* 2-(Acetamidomethylene)succinate => Succinate semialdehyde. 2-(Acetamidomethylene)succinate + 2 H2O <=> Acetate + Succinate semialdehyde + Ammonia + CO2 (R01649, EC 3.5.1.29). Catalysed by 2-(acetamidomethylene)succinate hydrolase: ABWH87_14830.
* 3-Hydroxy-2-methylpyridine-5-carboxylate => 2-(Acetamidomethylene)succinate. 3-Hydroxy-2-methylpyridine-5-carboxylate + Oxygen + NADPH + H+ <=> 2-(Acetamidomethylene)succinate + NADP+ (R03386, EC 1.14.13.242). Catalysed by 2-methyl-3-hydroxypyridine 5-carboxylic acid dioxygenase: ABWH87_14825.
* Pyridoxine <=> Pyridoxal. Pyridoxine + Oxygen <=> Pyridoxal + Hydrogen peroxide (R01711, EC 1.1.3.12, 1.4.3.5). Catalysed by pyridoxamine 5'-phosphate oxidase: pdxH; pyridoxine 4-oxidase: ABWH87_14840.
* Pyridoxine => Pyridoxine phosphate. ATP + Pyridoxine <=> ADP + Pyridoxine phosphate (R01909, EC 2.7.1.35). Catalysed by pyridoxine kinase: pdxY.
* Pyridoxamine phosphate => Pyridoxal phosphate. Pyridoxamine phosphate + H2O + Oxygen <=> Pyridoxal phosphate + Ammonia + Hydrogen peroxide (R00277, EC 1.4.3.5). Catalysed by pyridoxamine 5'-phosphate oxidase: pdxH.
* Pyridoxamine <=> Pyridoxal. Pyridoxamine + H2O + Oxygen <=> Pyridoxal + Ammonia + Hydrogen peroxide (R01710, EC 1.4.3.5). Catalysed by pyridoxamine 5'-phosphate oxidase: pdxH.
* Pyridoxamine <=> Pyridoxal. Pyridoxamine + Pyruvate <=> Pyridoxal + L-Alanine (R01712, EC 2.6.1.30). Catalysed by pyridoxamine---pyruvate transaminase: ppaT (ABWH87_14750).
* Pyridoxamine => Pyridoxamine phosphate. ATP + Pyridoxamine <=> ADP + Pyridoxamine phosphate (R02493, EC 2.7.1.35). Catalysed by pyridoxine kinase: pdxY.

This pathway is Vitamin B6 metabolism - Oceaniradius stylonematis.
KEGG pathway ost00750
Class: Metabolism > Metabolism of cofactors and vitamins
